A KEGG organism pathway
Organism: Corynebacterium afermentans subsp. lipophilum (Prokaryotes > Bacteria > Actinomycetota > Corynebacterium)
Derived from the reference map by orthology, which does not show that the pathway is active here.

[Reaction sequence 1]
1. Acetyl-CoA + Oxaloacetate <=> Citrate. Citrate + CoA <=> Acetyl-CoA + H2O + Oxaloacetate (R00351, EC 2.3.3.1). Catalysed by citrate synthase: gltA1 (CAFEL_03130).
2. Citrate <=> Isocitrate. Citrate <=> cis-Aconitate + H2O (R01325, EC 4.2.1.3). Catalysed by aconitate hydratase A / 2-methylisocitrate dehydratase: acn (CAFEL_05805). Then: Isocitrate <=> cis-Aconitate + H2O (R01900, EC 4.2.1.3). Catalysed by aconitate hydratase A / 2-methylisocitrate dehydratase: acn. Alternatively: Citrate <=> Isocitrate (R01324, EC 4.2.1.3). Catalysed by aconitate hydratase A / 2-methylisocitrate dehydratase: acn.
3. Isocitrate => 2-Oxoglutarate. Isocitrate + NADP+ <=> Oxalosuccinate + NADPH + H+ (R01899, EC 1.1.1.42). Catalysed by isocitrate dehydrogenase: icd (CAFEL_02240). Then: Oxalosuccinate <=> 2-Oxoglutarate + CO2 (R00268, EC 1.1.1.42). Catalysed by isocitrate dehydrogenase: icd. Alternatively: Isocitrate + NADP+ <=> 2-Oxoglutarate + CO2 + NADPH + H+ (R00267, EC 1.1.1.42). Catalysed by isocitrate dehydrogenase: icd.
4. 2-Oxoglutarate + Enzyme N6-(lipoyl)lysine => [Dihydrolipoyllysine-residue succinyltransferase] S-succinyldihydrolipoyllysine. 2-Oxoglutarate + Thiamin diphosphate <=> 3-Carboxy-1-hydroxypropyl-ThPP + CO2 (R00621, EC 1.2.4.2). Catalysed by multifunctional 2-oxoglutarate metabolism enzyme: odhA (CAFEL_04345). Then: 3-Carboxy-1-hydroxypropyl-ThPP + Enzyme N6-(lipoyl)lysine <=> [Dihydrolipoyllysine-residue succinyltransferase] S-succinyldihydrolipoyllysine + Thiamin diphosphate (R03316, EC 1.2.4.2). Catalysed by multifunctional 2-oxoglutarate metabolism enzyme: odhA. Alternatively: 2-Oxoglutarate + Enzyme N6-(lipoyl)lysine <=> [Dihydrolipoyllysine-residue succinyltransferase] S-succinyldihydrolipoyllysine + CO2 (R01700, EC 1.2.4.2). Catalysed by multifunctional 2-oxoglutarate metabolism enzyme: odhA.
5. [Dihydrolipoyllysine-residue succinyltransferase] S-succinyldihydrolipoyllysine <=> Succinyl-CoA + Enzyme N6-(dihydrolipoyl)lysine. Succinyl-CoA + Enzyme N6-(dihydrolipoyl)lysine <=> CoA + [Dihydrolipoyllysine-residue succinyltransferase] S-succinyldihydrolipoyllysine (R02570, EC 2.3.1.61). Catalysed by multifunctional 2-oxoglutarate metabolism enzyme: odhA.
6. Enzyme N6-(dihydrolipoyl)lysine <=> Enzyme N6-(lipoyl)lysine. Enzyme N6-(dihydrolipoyl)lysine + NAD+ <=> Enzyme N6-(lipoyl)lysine + NADH + H+ (R07618, EC 1.8.1.4). Catalysed by dihydrolipoyl dehydrogenase: lpd (CAFEL_00990).
7. Succinyl-CoA <=> Succinate. Succinyl-CoA + Acetate <=> Acetyl-CoA + Succinate (R10343, EC 2.8.3.18). Catalysed by succinyl-CoA:acetate CoA-transferase: cat1 (CAFEL_09070).
8. Succinate <=> Fumarate. Quinone + Succinate <=> Hydroquinone + Fumarate (R02164, EC 1.3.5.1). Catalysed by succinate dehydrogenase flavoprotein subunit: frdA (CAFEL_01005); succinate dehydrogenase iron-sulfur subunit: frdB (CAFEL_01010); succinate dehydrogenase cytochrome b subunit: CAFEL_01000.
9. Fumarate <=> (S)-Malate. (S)-Malate <=> Fumarate + H2O (R01082, EC 4.2.1.2). Catalysed by fumarate hydratase, class II: fumC (CAFEL_03865).
10. (S)-Malate => Oxaloacetate. (S)-Malate + NAD+ <=> Oxaloacetate + NADH + H+ (R00342, EC 1.1.1.37). Catalysed by malate dehydrogenase: mdh (CAFEL_08510). Alternatively: (S)-Malate + Quinone <=> Oxaloacetate + Hydroquinone (R00361, EC 1.1.5.4). Catalysed by malate dehydrogenase (quinone): mqo (CAFEL_06915).

[Reaction sequence 2]
1. Pyruvate + Thiamin diphosphate => 2-(alpha-Hydroxyethyl)thiamine diphosphate. Pyruvate + Thiamin diphosphate <=> 2-(alpha-Hydroxyethyl)thiamine diphosphate + CO2 (R00014, EC 1.2.4.1). Catalysed by pyruvate dehydrogenase E1 component: aceE (CAFEL_07795).
2. 2-(alpha-Hydroxyethyl)thiamine diphosphate + Enzyme N6-(lipoyl)lysine <=> [Dihydrolipoyllysine-residue acetyltransferase] S-acetyldihydrolipoyllysine + Thiamin diphosphate (R03270, EC 1.2.4.1). Catalysed by pyruvate dehydrogenase E1 component: aceE.
3. [Dihydrolipoyllysine-residue acetyltransferase] S-acetyldihydrolipoyllysine <=> Acetyl-CoA + Enzyme N6-(dihydrolipoyl)lysine. Acetyl-CoA + Enzyme N6-(dihydrolipoyl)lysine <=> CoA + [Dihydrolipoyllysine-residue acetyltransferase] S-acetyldihydrolipoyllysine (R02569, EC 2.3.1.12). Catalysed by pyruvate dehydrogenase E2 component (dihydrolipoyllysine-residue acetyltransferase): aceF (CAFEL_07605).
  Alternative to steps 1-3: Pyruvate => Acetyl-CoA. Pyruvate + CoA + NAD+ <=> Acetyl-CoA + CO2 + NADH + H+ (R00209, EC 1.2.1.104). Catalysed by pyruvate dehydrogenase E1 component: aceE; dihydrolipoyl dehydrogenase: lpd; pyruvate dehydrogenase E2 component (dihydrolipoyllysine-residue acetyltransferase): aceF.
4. Enzyme N6-(dihydrolipoyl)lysine <=> Enzyme N6-(lipoyl)lysine. Reaction R07618 (lpd), as in step 6 of reaction sequence 1.

[Further reactions]
  Oxaloacetate => Phosphoenolpyruvate. GTP + Oxaloacetate <=> GDP + Phosphoenolpyruvate + CO2 (R00431, EC 4.1.1.32). Catalysed by phosphoenolpyruvate carboxykinase (GTP): pckG (CAFEL_10095).
  Oxaloacetate => Phosphoenolpyruvate. ITP + Oxaloacetate <=> IDP + Phosphoenolpyruvate + CO2 (R00726, EC 4.1.1.32). Catalysed by phosphoenolpyruvate carboxykinase (GTP): pckG.
  Pyruvate => Oxaloacetate. ATP + Pyruvate + HCO3- <=> ADP + Orthophosphate + Oxaloacetate (R00344, EC 6.4.1.1). Catalysed by pyruvate carboxylase: cfiB (CAFEL_02350).

This pathway is Citrate cycle (TCA cycle) - Corynebacterium afermentans subsp. lipophilum.
KEGG pathway cafe00020
Class: Metabolism > Carbohydrate metabolism

[Modules complete in this genome]
  Citrate cycle, first carbon oxidation, oxaloacetate => 2-oxoglutarate (M00010)
  Citrate cycle, second carbon oxidation, 2-oxoglutarate => oxaloacetate (M00011)
  Gluconeogenesis, oxaloacetate => fructose-6P (M00003)
  Citrate cycle (TCA cycle, Krebs cycle) (M00009)
  Pyruvate oxidation, pyruvate => acetyl-CoA (M00307)
